Organism: Erigeron canadensis
Source: MapMan bin assignment (PLAZA 5.0)

Genes assigned to this bin (1):
- ECA233G5526

MapMan bin: Protein modification > acetylation > NatA N-terminal acetylase complex > catalytic component NAA10
Identifier: 18.2.1.1
Parent bin: Protein modification > acetylation > NatA N-terminal acetylase complex
